Pentose phosphate pathway in Halococcus saccharolyticus DSM 5350

Class: Carbohydrate degradation. Proteins placed by automatic annotation (unreviewed entries).

Sub-pathway: D-ribose 5-phosphate from D-ribulose 5-phosphate (non-oxidative stage)
Step 1 of 1: ribose-5-phosphate isomerase (EC 5.3.1.6). Genes: rpiA (C449_02859, M0MR53)
  aldehydo-D-ribose 5-phosphate = D-ribulose 5-phosphate [RHEA:14657]

Sub-pathway: D-ribulose 5-phosphate from D-glucose 6-phosphate (oxidative stage)
Step 1 of 3: glucose-6-phosphate dehydrogenase [NAD(P)(+)] (EC 1.1.1.363). Genes: C449_11628 (M0MHK0)
  D-glucose 6-phosphate + NAD(+) = 6-phospho-D-glucono-1,5-lactone + NADH + H(+) [RHEA:38215]
